Organism: Pectinatus cerevisiiphilus. Proteins placed by automatic annotation (unreviewed entries).

Sub-pathway: L-leucine from 3-methyl-2-oxobutanoate
Step 1 of 4: 2-isopropylmalate synthase (EC 2.3.3.13). Genes: leuA (EDC37_1281, A0A4R3K1P1)
  3-methyl-2-oxobutanoate + acetyl-CoA + H2O = (2S)-2-isopropylmalate + CoA + H(+) [RHEA:21524]
Step 2 of 4: 3-isopropylmalate dehydratase (EC 4.2.1.33). Genes: leuD (EDC37_11918, A0A4R3K338), leuD (EDC37_101149, A0A4R3KFC7), leuC (EDC37_101150, A0A4R3KG44), leuC (EDC37_11917, A0A4V2URB7)
  (2R,3S)-3-isopropylmalate = (2S)-2-isopropylmalate [RHEA:32287]
Step 3 of 4: 3-isopropylmalate dehydrogenase (EC 1.1.1.85). Genes: leuB (EDC37_11919, A0A4R3K314)
  (2R,3S)-3-isopropylmalate + NAD(+) = 4-methyl-2-oxopentanoate + CO2 + NADH [RHEA:32271]
Step 4 of 4: branched-chain-amino-acid transaminase (EC 2.6.1.42). Genes: EDC37_106104 (A0A4R3K9R2)
  L-leucine + 2-oxoglutarate = 4-methyl-2-oxopentanoate + L-glutamate [RHEA:18321]
  L-valine + 2-oxoglutarate = 3-methyl-2-oxobutanoate + L-glutamate [RHEA:24813]
  L-isoleucine + 2-oxoglutarate = (S)-3-methyl-2-oxopentanoate + L-glutamate [RHEA:24801]

Pathway: L-leucine biosynthesis (amino-acid biosynthesis) in Pectinatus cerevisiiphilus.
